# Astn2
Organism: Mus musculus (translated from human by orthology)
Identifier: Q80Z10
Protein name: Astrotactin-2

Regulation collected from pathway and interaction resources:
- Tp73 (Tumor protein p73) regulates transcription of Astn2 [HTRIdb; PMID 21245298]